Organism: Tetracentron sinense. Proteins placed by automatic annotation (unreviewed entries).

Sub-pathway: L-tryptophan from chorismate
Step 4 of 5: indole-3-glycerol-phosphate synthase (EC 4.1.1.48). Genes: HHK36_033392 (A0A834Y3H3), HHK36_000599 (A0A834ZW56), HHK36_023143 (A0A835D8E9), HHK36_003415 (A0A835DNM0)
  1-(2-carboxyphenylamino)-1-deoxy-D-ribulose 5-phosphate + H(+) = (1S,2R)-1-C-(indol-3-yl)glycerol 3-phosphate + CO2 + H2O [RHEA:23476]
Step 5 of 5: tryptophan synthase (EC 4.2.1.20). Genes: HHK36_026830 (A0A834YGM0), HHK36_012732 (A0A834Z9M7), HHK36_005607 (A0A834ZPP1), HHK36_024369 (A0A835D6M8), HHK36_003237 (A0A835DNR9)
  (1S,2R)-1-C-(indol-3-yl)glycerol 3-phosphate + L-serine = D-glyceraldehyde 3-phosphate + L-tryptophan + H2O [RHEA:10532]

Not placed at a step:
Other members. Genes: HHK36_018873 (A0A834YT09), HHK36_016186 (A0A834YWQ6), HHK36_018550 (A0A834Z0D6), HHK36_010769 (A0A834Z939), HHK36_018582 (A0A835DBE6)

Pathway: L-tryptophan biosynthesis (amino-acid biosynthesis) in Tetracentron sinense.
